Pathway: Steroid biosynthesis - Phaeobacter piscinae
KEGG pathway ppic00100
Organism: Phaeobacter piscinae (Prokaryotes > Bacteria > Alphaproteobacteria > Phaeobacter)
Derived from the reference map by orthology, which does not show that the pathway is active here.
Class: Metabolism > Lipid metabolism

Reactions:
Delta7-Avenasterol => 5-Dehydroavenasterol. Delta7-Avenasterol + 2 Ferrocytochrome b5 + Oxygen + 2 H+ <=> 5-Dehydroavenasterol + 2 Ferricytochrome b5 + 2 H2O (R07486, EC 1.14.19.20). Catalysed by Delta7-sterol 5-desaturase: PhaeoP14_02531.
Episterol => 5-Dehydroepisterol. Episterol + 2 Ferrocytochrome b5 + Oxygen + 2 H+ <=> 5-Dehydroepisterol + 2 Ferricytochrome b5 + 2 H2O (R07491, EC 1.14.19.20). Catalysed by Delta7-sterol 5-desaturase: PhaeoP14_02531.
Lathosterol => 7-Dehydrocholesterol. Lathosterol + 2 Ferrocytochrome b5 + Oxygen + 2 H+ <=> 7-Dehydrocholesterol + 2 Ferricytochrome b5 + 2 H2O (R07215, EC 1.14.19.20). Catalysed by Delta7-sterol 5-desaturase: PhaeoP14_02531.
Episterol => 5,7,24(28)-Ergostatrienol. Episterol + 2 Ferrocytochrome b5 + Oxygen + 2 H+ <=> 5,7,24(28)-Ergostatrienol + 2 Ferricytochrome b5 + 2 H2O (R07505). Catalysed by Delta7-sterol 5-desaturase: PhaeoP14_02531.
